A KEGG organism pathway
Organism: Kribbella soli (Prokaryotes > Bacteria > Actinomycetota > Kribbella)
Genes are placed on KEGG's reference pathway by orthology. The organism may not use every step.

Genes:
ligA (OG809_35400): DNA ligase (NAD+) [K01972; EC 6.5.1.2]
ligA (OG809_40510): DNA ligase (NAD+) [K01972; EC 6.5.1.2]
dnaG (OG809_25205): DNA primase [K02316; EC 2.7.7.101]
polA (OG809_28510): DNA polymerase I [K02335; EC 2.7.7.7]
dnaE (OG809_27560): DNA polymerase III subunit alpha [K02337; EC 2.7.7.7]
dnaN (OG809_11550): DNA polymerase III subunit beta [K02338; EC 2.7.7.7]
dnaN (OG809_23320): DNA polymerase III subunit beta [K02338; EC 2.7.7.7]
holA (OG809_24455): DNA polymerase III subunit delta [K02340; EC 2.7.7.7]

The pathway described above: DNA replication - Kribbella soli
KEGG pathway ksl03030
Class: Genetic Information Processing > Replication and repair
